Molybdopterin biosynthesis in Leishmania martiniquensis

Class: Cofactor biosynthesis. Proteins placed by automatic annotation (unreviewed entries).

Other members. Genes: LSCM1_03300 (A0A836KFP7)
